Organism: Streptomyces glaucescens. Proteins placed by automatic annotation (unreviewed entries).

Member: pyridoxal 5'-phosphate synthase (glutamine hydrolyzing) (EC 4.3.3.6). Genes: pdxS (SGLAU_06145, A0A089X0I2)
  aldehydo-D-ribose 5-phosphate + D-glyceraldehyde 3-phosphate + L-glutamine = pyridoxal 5'-phosphate + L-glutamate + phosphate + 3 H2O + H(+) [RHEA:31507]
Member: pyridoxal 5'-phosphate synthase (glutamine hydrolyzing) (EC 4.3.3.6); glutaminase (EC 3.5.1.2). Genes: pdxT (SGLAU_06140, A0A089X5V4)
  aldehydo-D-ribose 5-phosphate + D-glyceraldehyde 3-phosphate + L-glutamine = pyridoxal 5'-phosphate + L-glutamate + phosphate + 3 H2O + H(+) [RHEA:31507]
  L-glutamine + H2O = L-glutamate + NH4(+) [RHEA:15889]

Pathway: pyridoxal 5'-phosphate biosynthesis (cofactor biosynthesis) in Streptomyces glaucescens.
